Purine metabolism in bacterium A52C2
Subsystem of EMBL GEMs bacterium A52C2, a genome-scale metabolic model of bacterium A52C2. It holds 3 reactions and 1 gene.
The model file names no subsystems; reactions are grouped by the subsystem or pathway that their identifiers have in BiGG, VMH, KEGG or MetaCyc, so a group may be only a fragment of its pathway.

1. Deoxyguanosine kinase (DGNSK), EC 2.7.1.113, 2.7.1.145, 2.7.1.74
   ATP + Deoxyguanosine -> ADP + DGMP + H+  (cytosol)

2. Gnnuc (GNNUC), EC 3.2.2.8
   Guanosine + H2O -> Guanine + D-Ribose  (cytosol)
   Genes: WP_092497882.1

3. Nucleoside diphosphate kinase  ATPIDP (NDPK9), EC 2.7.4.6
   ATP + IDP -> ADP + ITP  (cytosol)